Organism: Salegentibacter agarivorans. Proteins placed by automatic annotation (unreviewed entries).

Member: 6-carboxytetrahydropterin synthase (EC 4.1.2.50). Genes: SAMN04488033_1074 (A0A1I2L9C4), SAMN04488033_113100 (A0A1I2MH26)
  7,8-dihydroneopterin 3'-triphosphate + H2O = 6-carboxy-5,6,7,8-tetrahydropterin + triphosphate + acetaldehyde + 2 H(+) [RHEA:27966]
Member: 7-carboxy-7-deazaguanine synthase (EC 4.3.99.3). Genes: queE (SAMN04488033_10998, A0A1I2LLU7)
  6-carboxy-5,6,7,8-tetrahydropterin + H(+) = 7-carboxy-7-carbaguanine + NH4(+) [RHEA:27974]

Pathway: 7-cyano-7-deazaguanine biosynthesis (purine metabolism) in Salegentibacter agarivorans.
